A KEGG organism pathway
Organism: Tatumella citrea (Prokaryotes > Bacteria > Enterobacteria > Tatumella)
The steps and any description are KEGG's general ones. This genome's genes are matched to them by orthology.

Interactions and regulation (reference wiring, genes placed by orthology):
* Key: -> activation, -| inhibition, => induced expression, =| repressed expression, --- binding, -+- dissociation, ..> indirect effect, -/- lost interaction, ... state change.
* Orthophosphate is linked to phoR (relation type not given)
* phoR -> A7K98_05140 [phoB] (phosphorylation)
* A7K98_05140 [phoB] => A7K98_01855 [ALP]
* Magnesium cation is linked to A7K98_07705 [phoQ] (relation type not given)
* A7K98_07705 [phoQ] -> A7K98_07710 [phoP] (phosphorylation)
* A7K98_07710 [phoP] => A7K98_02080 [pagC]/A7K98_15125 [pagC]/A7K98_10720 [pagC]; A7K98_09020 [phoN]
* Polymyxin B is linked to A7K98_07705 [phoQ] (relation type not given)
* Potassium cation is linked to A7K98_00315 [envZ] (relation type not given)
* A7K98_00315 [envZ] -> A7K98_00310 [ompR] (phosphorylation)
* A7K98_00310 [ompR] => A7K98_13535 [ompC]; A7K98_06915 [ompF]
* A7K98_10005 [rstB] -> A7K98_10000 [rstA] (phosphorylation)
* A7K98_19975 [cpxA] -> A7K98_19970 [cpxR] (phosphorylation)
* A7K98_19970 [cpxR] => A7K98_15935 [degP]; A7K98_16905 [mzrA]
* A7K98_16905 [mzrA] -> A7K98_00315 [envZ]
* D-Glucose is linked to the complex of A7K98_13555 [rcsC] + A7K98_15790 [rcsF] (relation type not given)
* the complex of A7K98_13555 [rcsC] + A7K98_15790 [rcsF] -> A7K98_13545 [rcsD] (phosphorylation)
* A7K98_13545 [rcsD] -> the complex of A7K98_11140 [rcsA] + A7K98_13550 [rcsB] (phosphorylation)
* A7K98_04895 [csrA] => A7K98_04650 [barA]
* A7K98_04650 [barA] -> A7K98_07090 [uvrY] (phosphorylation)
* Fe3+ is linked to A7K98_09025 [basS] (relation type not given)
* A7K98_09025 [basS] -> A7K98_09030 [basR] (phosphorylation)
* A7K98_09030 [basR] => A7K98_14370 [arnB]
* Copper is linked to A7K98_02720 [cusS] (relation type not given)
* A7K98_02720 [cusS] -> A7K98_02715 [cusR] (phosphorylation)
* A7K98_13245 [baeS] -> A7K98_13250 [baeR] (phosphorylation)
* A7K98_13250 [baeR] => A7K98_13240 [mdtD]
* A7K98_13250 [baeR] =| A7K98_13225 [mdtA]/A7K98_04420 [mdtA]; A7K98_13230 [mdtB]/A7K98_04425 [mdtB]; A7K98_13235 [mdtC]/A7K98_04430 [mdtC]
* Potassium cation -> A7K98_05715 [kdpD]
* A7K98_05715 [kdpD] -> A7K98_05710 [kdpE] (phosphorylation)
* A7K98_05710 [kdpE] => A7K98_05730 [kdpA]; A7K98_05725 [kdpB]; A7K98_05720 [kdpC]; A7K98_05735 [kdpF]
* Ubiquinone/Menaquinone/2-Demethylmenaquinone -| A7K98_01015 [arcB]
* A7K98_01015 [arcB] -> A7K98_16490 [arcA] (phosphorylation)
* A7K98_15920 [glnD] -> A7K98_14925 [glnB]
* A7K98_14925 [glnB] -> A7K98_20815 [glnL]
* A7K98_20815 [glnL] -> A7K98_20810 [glnG] (phosphorylation)
* A7K98_20810 [glnG] => A7K98_20820 [glnA]
* Nitrogen is linked to A7K98_20815 [glnL] (relation type not given)
* Succinate/(S)-Malate/L-Aspartate is linked to A7K98_19525 [dctB] (relation type not given)
* A7K98_14940 [glrK] -> the complex of A7K98_14930 [glrR] + A7K98_01050 [rpoN] (phosphorylation)
* the complex of A7K98_10865 [cheA] + A7K98_10855 [tsr]/A7K98_17040 [tsr] + A7K98_10860 [cheW] -> A7K98_10840 [cheY]; A7K98_10845 [cheB] (phosphorylation)
* A7K98_10845 [cheB] -| A7K98_10855 [tsr]/A7K98_17040 [tsr] (demethylation)
* A7K98_10850 [cheR] -> A7K98_10855 [tsr]/A7K98_17040 [tsr] (methylation)
* A7K98_17900 [aauR]/A7K98_19530 [aauR] => artP; A7K98_05990 [gltK]; A7K98_05995 [gltJ]; A7K98_06000 [gltI]
* A7K98_07450 [flgM] -| A7K98_11000 [fliA]

Genes:
* phoR (A7K98_05145): two-component system sensor histidine kinase PhoR [K07636; EC 2.7.13.3]
* A7K98_05140: phosphate regulon transcriptional regulatory protein PhoB [K07657]
* A7K98_01855: alkaline phosphatase [K01077; EC 3.1.3.1]
* A7K98_20925: phosphate ABC transporter substrate-binding protein PstS [K02040]
* A7K98_07705: sensor protein PhoQ [K07637; EC 2.7.13.3]
* A7K98_07710: DNA-binding response regulator [K07660]
* A7K98_02080: virulence protein [K07804]
* A7K98_15125: virulence protein [K07804]
* A7K98_10720: hypothetical protein [K07804]
* A7K98_09020: acid phosphatase [K09474; EC 3.1.3.2]
* A7K98_00315: two-component system sensor histidine kinase EnvZ [K07638; EC 2.7.13.3]
* A7K98_00310: two-component system response regulator OmpR [K07659]
* A7K98_13535: porin OmpC [K09475]
* A7K98_06915: porin OmpC [K09476]
* A7K98_19975: two-component system sensor histidine kinase CpxA [K07640; EC 2.7.13.3]
* A7K98_19970: DNA-binding response regulator [K07662]
* A7K98_16905: hypothetical protein [K25864]
* A7K98_10005: two-component system sensor histidine kinase RstB [K07639; EC 2.7.13.3]
* A7K98_10000: two-component system response regulator RstA [K07661]
* A7K98_15935: serine endoprotease [K04771; EC 3.4.21.107]
* A7K98_13245: two-component system sensor histidine kinase BaeA [K07642; EC 2.7.13.3]
* A7K98_13250: two-component system response regulator BaeR [K07664]
* A7K98_13225: multidrug transporter subunit MdtA [K07799]
* A7K98_04420: multidrug transporter subunit MdtA [K07799]
* A7K98_13230: multidrug transporter subunit MdtB [K07788]
* A7K98_04425: multidrug transporter subunit MdtC [K07788]
* A7K98_13235: multidrug transporter subunit MdtC [K07789]
* A7K98_04430: multidrug transporter subunit MdtC [K07789]
* A7K98_13240: multidrug transporter subunit MdtD [K18326]
* A7K98_09025: two-component system sensor histidine kinase BasS [K07643; EC 2.7.13.3]
* A7K98_09030: DNA-binding response regulator [K07771]
* A7K98_14370: UDP-4-amino-4-deoxy-L-arabinose--oxoglutarate aminotransferase [K07806; EC 2.6.1.87]
* A7K98_02720: two-component sensor histidine kinase [K07644; EC 2.7.13.3]
* A7K98_02715: DNA-binding response regulator [K07665]
* A7K98_10885: flagellar transcriptional activator FlhD [K02403]
* A7K98_10880: transcriptional regulator FlhC [K02402]
* A7K98_11015: flagellin [K02406]
* A7K98_11000: RNA polymerase sigma factor FliA [K02405]
* A7K98_10875: flagellar motor stator protein MotA [K02556]
* A7K98_05715: two-component system sensor histidine kinase KdbD [K07646; EC 2.7.13.3]
* A7K98_05710: two-component system response regulator KdpE [K07667]
* A7K98_05730: potassium-transporting ATPase subunit KdpA [K01546]
* A7K98_05725: K+-transporting ATPase subunit B [K01547; EC 7.2.2.6]
* A7K98_05720: K+-transporting ATPase subunit C [K01548]
* A7K98_05735: K+-transporting ATPase subunit F [K01545]
* A7K98_01015: aerobic respiration two-component sensor histidine kinase ArcB [K07648; EC 2.7.13.3]
* A7K98_16490: two-component system response regulator ArcA [K07773]
* A7K98_02365: sucrase [K00692; EC 2.4.1.10]
* A7K98_02375: sucrase [K00692; EC 2.4.1.10]
* dnaA (A7K98_00005): chromosomal replication initiation protein DnaA [K02313]
* A7K98_02220: D-alanyl-D-alanine dipeptidase [K08641; EC 3.4.13.22]
* A7K98_01210: outer membrane receptor protein [K19611]
* A7K98_07200: outer membrane receptor protein [K19611]
* A7K98_03295: outer membrane receptor protein [K19611]
* A7K98_13330: NAD-dependent malic enzyme [K00027; EC 1.1.1.38]
* A7K98_03800: nitrate reductase subunit alpha [K00370; EC 1.7.5.1, 1.7.99.-]
* A7K98_03795: nitrate reductase subunit beta [K00371; EC 1.7.5.1, 1.7.99.-]
* A7K98_03785: respiratory nitrate reductase subunit gamma [K00374; EC 1.7.5.1, 1.7.99.-]
* A7K98_03790: nitrate reductase molybdenum cofactor assembly chaperone [K00373]
* A7K98_15790: hypothetical protein [K06080]
* A7K98_13555: two-component system sensor histidine kinase/response regulator [K07677; EC 2.7.13.3]
* A7K98_13545: hypothetical protein [K07676; EC 2.7.13.3]
* A7K98_11140: hypothetical protein [K07781]
* A7K98_13550: DNA-binding response regulator [K07687]
* A7K98_04650: two-component sensor histidine kinase BarA [K07678; EC 2.7.13.3]
* A7K98_07090: two-component system response regulator UvrY [K07689]
* A7K98_04895: carbon storage regulator [K03563]
* A7K98_14965: spore coat protein U [K27078]
* A7K98_14985: spore coat protein U [K27078]
* A7K98_14970: spore coat protein U [K27078]
* A7K98_06785: hypothetical protein [K27078]
* A7K98_06770: hypothetical protein [K27078]
* A7K98_20510: molecular chaperone FimC [K07346]
* A7K98_14975: hypothetical protein [K07346]
* A7K98_06775: hypothetical protein [K07346]
* A7K98_19945: hypothetical protein [K07346]
* A7K98_20515: fimbrial protein [K07347]
* A7K98_20550: hypothetical protein [K07347]
* A7K98_14980: fimbrial assembly protein [K07347]
* A7K98_06780: usher protein [K07347]
* A7K98_19940: fimbrial protein [K07347]
* A7K98_17710: fimbrial protein [K07347]
* A7K98_04690: hypothetical protein [K02651]
* A7K98_04700: hypothetical protein [K02279]
* A7K98_04705: hypothetical protein [K02280]
* A7K98_04715: hypothetical protein [K02282]
* A7K98_04720: pilus assembly protein CpaF [K02283; EC 7.4.2.8]
* A7K98_04725: hypothetical protein [K12510]
* A7K98_04730: hypothetical protein [K12511]
* A7K98_15920: [protein-PII] uridylyltransferase [K00990; EC 2.7.7.59]
* A7K98_14925: transcriptional regulator [K04751]
* A7K98_20815: two-component system sensor histidine kinase NtrB [K07708; EC 2.7.13.3]
* A7K98_20810: nitrogen regulation protein NR(I) [K07712]
* A7K98_20820: type I glutamate--ammonia ligase [K01915; EC 6.3.1.2]
* A7K98_09525: acetyl-CoA acetyltransferase [K00626; EC 2.3.1.9]
* A7K98_19525: hypothetical protein [K10125; EC 2.7.13.3]
* A7K98_20690: C4-dicarboxylate transporter DctA [K11103]
* A7K98_01050: RNA polymerase factor sigma-54 [K03092]
* A7K98_14940: two-component sensor histidine kinase [K07711; EC 2.7.13.3]
* A7K98_14930: two-component system response regulator GlrR [K07715]
* A7K98_10850: chemotaxis protein-glutamate O-methyltransferase [K00575; EC 2.1.1.80]
* A7K98_10855: methyl-accepting chemotaxis protein II [K05874]
* A7K98_17040: chemotaxis protein [K05874]
* A7K98_10860: chemotaxis protein CheW [K03408]
* A7K98_10865: chemotaxis protein CheA [K03407; EC 2.7.13.3]
* A7K98_10840: two-component system response regulator [K03413]
* A7K98_10845: chemotaxis response regulator protein-glutamate methylesterase [K03412; EC 3.1.1.61, 3.5.1.44]
* A7K98_17900: hypothetical protein [K17061]
* A7K98_19530: Fis family transcriptional regulator [K17061]
* artP (A7K98_05985): arginine transporter ATP-binding subunit [K10004; EC 7.4.2.1]
* A7K98_05990: amino acid ABC transporter permease [K10002]
* A7K98_05995: amino acid ABC transporter permease [K10003]
* A7K98_06000: amino acid transporter [K10001]
* A7K98_00435: transcriptional regulator Crp [K10914]
* A7K98_19370: cytochrome D ubiquinol oxidase subunit I [K00425; EC 7.1.1.7]
* A7K98_06240: cytochrome d terminal oxidase subunit 1 [K00425; EC 7.1.1.7]
* A7K98_14130: cytochrome D ubiquinol oxidase subunit I [K00425; EC 7.1.1.7]
* A7K98_19375: cytochrome d ubiquinol oxidase subunit II [K00426; EC 7.1.1.7]
* A7K98_06245: cytochrome d ubiquinol oxidase subunit II [K00426; EC 7.1.1.7]
* A7K98_14125: cytochrome D ubiquinol oxidase subunit II [K00426; EC 7.1.1.7]
* A7K98_03260: outer membrane channel protein TolC [K12340]
* A7K98_04235: polysaccharide export protein Wza [K01991]
* A7K98_04240: protein tyrosine phosphatase [K25307; EC 3.1.3.48]
* A7K98_04245: tyrosine-protein kinase [K16692; EC 2.7.10.3]
* A7K98_18815: UDP-N-acetylglucosamine 2-epimerase [K01791; EC 5.1.3.14]
* wecC (A7K98_18810): UDP-N-acetyl-D-mannosamine dehydrogenase [K02472; EC 1.1.1.336]
* A7K98_20710: RNA polymerase subunit sigma [K23514]
* A7K98_20705: iron dicitrate transport regulator FecR [K07165]
* A7K98_07450: flagellar biosynthesis anti-sigma factor FlgM [K02398]

Name of this pathway: Two-component system - Tatumella citrea
KEGG pathway tci02020
Class: Environmental Information Processing > Signal transduction
